# Spliceosome - Sus scrofa (pig)
KEGG pathway ssc03040
Organism: Sus scrofa (pig) (Eukaryotes > Animals > Mammals > Artiodactyla)
Genes are placed on KEGG's reference pathway by orthology. The organism may not use every step.
Class: Genetic Information Processing > Transcription

After transcription, eukaryotic mRNA precursors contain protein-coding exons and noncoding introns. In the following splicing, introns are excised and exons are joined by a macromolecular complex, the spliceosome. The standard spliceosome is made up of five small nuclear ribonucleoproteins (snRNPs), U1, U2, U4, U5, and U6 snRNPs, and several spliceosome-associated proteins (SAPs). Spliceosomes are not a simple stable complex, but a dynamic family of particles that assemble on the mRNA precursor and help fold it into a conformation that allows transesterification to proceed. Various spliceosome forms (e.g. A-, B- and C-complexes) have been identified.

Genes
* HSPA1L (100144518): heat shock 70 kDa protein 1-like [K03283]
* HSPA8 (100511890): heat shock cognate 71 kDa protein [K03283]
* HSPA1B (396648): heat shock 70 kDa protein 1B [K03283]
* HSPA6 (396906): heat shock 70 kDa protein [K03283]
* SNW1 (100623576): SNW domain-containing protein 1 [K06063]
* PPIE (100516562): peptidyl-prolyl cis-trans isomerase E isoform X8 [K09564; EC 5.2.1.8]
* PPIH (100523448): peptidyl-prolyl cis-trans isomerase H isoform X4 [K09567; EC 5.2.1.8]
* PRPF19 (100144769): PRP19/PSO4 pre-mRNA processing factor 19 homolog (S. cerevisiae) [K10599; EC 2.3.2.27]
* SNRPD1 (100524872): small nuclear ribonucleoprotein Sm D1 isoform X1 [K11087]
* SNRPD3 (100153480): small nuclear ribonucleoprotein Sm D3 [K11088]
* SNRPA (768109): U1 small nuclear ribonucleoprotein A [K11091]
* SNRPA1 (100156573): U2 small nuclear ribonucleoprotein A' [K11092]
* SNRNP70 (100628160): U1 small nuclear ribonucleoprotein 70 kDa [K11093]
* SNRPB2 (768116): U2 small nuclear ribonucleoprotein B'' [K11094]
* SNRPC (100154606): U1 small nuclear ribonucleoprotein C [K11095]
* SNRPD2 (100626720): small nuclear ribonucleoprotein Sm D2 [K11096]
* SNRPE (100038330): small nuclear ribonucleoprotein E [K11097]
* SNRPF (100155855): small nuclear ribonucleoprotein F [K11098]
* SNRPG (100525867): small nuclear ribonucleoprotein G [K11099]
* SART1 (100524846): U4/U6.U5 tri-snRNP-associated protein 1 isoform X1 [K11984]
* LSM2 (100144534): U6 snRNA-associated Sm-like protein LSm2 [K12621]
* LSM3 (100514071): U6 snRNA-associated Sm-like protein LSm3 [K12622]
* LSM4 (110259317): U6 snRNA-associated Sm-like protein LSm4 isoform X1 [K12623]
* LSM5 (100624767): U6 snRNA-associated Sm-like protein LSm5 isoform X1 [K12624]
* LSM6 (100522884): U6 snRNA-associated Sm-like protein LSm6 isoform X2 [K12625]
* LSM7 (100515470): U6 snRNA-associated Sm-like protein LSm7 [K12626]
* LSM8 (100739296): LSM8 homolog, U6 small nuclear RNA associated [K12627]
* PRPF4 (100622501): U4/U6 small nuclear ribonucleoprotein Prp4 isoform X1 [K12662]
* PPIL1 (100524445): peptidyl-prolyl cis-trans isomerase-like 1 [K12733; EC 5.2.1.8]
* HNRNPA3 (100516520): heterogeneous nuclear ribonucleoprotein A3 isoform X1 [K12741]
* 100522117: LOW QUALITY PROTEIN: heterogeneous nuclear ribonucleoprotein A1-like [K12741]
* HNRNPA1 (768103): heterogeneous nuclear ribonucleoprotein A1 [K12741]
* DDX46 (100626833): probable ATP-dependent RNA helicase DDX46 [K12811; EC 5.6.2.7]
* DDX39B (448813): spliceosome RNA helicase DDX39B [K12812; EC 5.6.2.7]
* DHX16 (100144456): putative pre-mRNA-splicing factor ATP-dependent RNA helicase DHX16 [K12813; EC 5.6.2.6]
* DHX38 (100518664): pre-mRNA-splicing factor ATP-dependent RNA helicase PRP16 [K12815; EC 5.6.2.6]
* CDC40 (100511111): pre-mRNA-processing factor 17 [K12816]
* PRPF18 (100513617): pre-mRNA-splicing factor 18 [K12817]
* DHX8 (100517118): LOW QUALITY PROTEIN: ATP-dependent RNA helicase DHX8 [K12818; EC 5.6.2.6]
* SLU7 (100517791): pre-mRNA-splicing factor SLU7 [K12819]
* DHX15 (100517041): pre-mRNA-splicing factor ATP-dependent RNA helicase DHX15 [K12820; EC 5.6.2.6]
* PRPF40A (100157937): pre-mRNA-processing factor 40 homolog A [K12821]
* PRPF40B (100515026): pre-mRNA-processing factor 40 homolog B isoform X1 [K12821]
* RBM25 (100511390): RNA-binding protein 25 [K12822]
* DDX5 (102158045): probable ATP-dependent RNA helicase DDX5 isoform X1 [K12823; EC 5.6.2.7]
* TCERG1 (100621703): LOW QUALITY PROTEIN: transcription elongation regulator 1 [K12824]
* SF3A1 (100154850): splicing factor 3A subunit 1 [K12825]
* SF3A2 (100516539): splicing factor 3A subunit 2 [K12826]
* SF3A3 (100512288): splicing factor 3A subunit 3 [K12827]
* SF3B1 (100157887): splicing factor 3B subunit 1 isoform X1 [K12828]
* SF3B2 (100522004): splicing factor 3B subunit 2 isoform X2 [K12829]
* SF3B3 (100512659): splicing factor 3B subunit 3 [K12830]
* SF3B4 (100157814): splicing factor 3B subunit 4 [K12831]
* SF3B5 (100520703): splicing factor 3B subunit 5 [K12832]
* SF3B6 (100521960): splicing factor 3B subunit 6 [K12833]
* PHF5A (110260628): PHD finger-like domain-containing protein 5A isoform X1 [K12834]
* DDX42 (100512557): LOW QUALITY PROTEIN: ATP-dependent RNA helicase DDX42 [K12835; EC 5.6.2.7]
* U2AF1L4 (100518557): splicing factor U2AF 26 kDa subunit isoform X4 [K12836]
* U2AF1 (110256499): splicing factor U2AF 35 kDa subunit isoform X1 [K12836]
* U2AF2 (102167536): splicing factor U2AF 65 kDa subunit [K12837]
* PUF60 (100624565): poly(U)-binding-splicing factor PUF60 isoform X1 [K12838]
* SMNDC1 (100127466): survival of motor neuron-related-splicing factor 30 [K12839]
* RBM17 (100515920): splicing factor 45 [K12840]
* CHERP (100738028): calcium homeostasis endoplasmic reticulum protein isoform X1 [K12841]
* U2SURP (100517309): U2 snRNP-associated SURP motif-containing protein isoform X2 [K12842]
* PRPF3 (100190995): U4/U6 small nuclear ribonucleoprotein Prp3 [K12843]
* PRPF31 (100520791): U4/U6 small nuclear ribonucleoprotein Prp31 [K12844]
* SNU13 (100155420): NHP2-like protein 1 [K12845]
* SNRNP27 (100737104): U4/U6.U5 small nuclear ribonucleoprotein 27 kDa protein [K12846]
* USP39 (100621970): U4/U6.U5 tri-snRNP-associated protein 2 [K12847]
* ZMAT2 (100621095): zinc finger matrin-type protein 2 [K12848]
* PRPF38B (100154667): pre-mRNA-splicing factor 38B [K12850]
* EFTUD2 (100522208): 116 kDa U5 small nuclear ribonucleoprotein component [K12852]
* SNRNP200 (100739577): U5 small nuclear ribonucleoprotein 200 kDa helicase isoform X1 [K12854; EC 5.6.2.6]
* PRPF6 (100624623): pre-mRNA-processing factor 6 isoform X1 [K12855]
* PRPF8 (100526074): pre-mRNA-processing-splicing factor 8 [K12856]
* SNRNP40 (100624754): U5 small nuclear ribonucleoprotein 40 kDa protein [K12857]
* DDX23 (100737526): probable ATP-dependent RNA helicase DDX23 [K12858; EC 5.6.2.7]
* TXNL4A (100155820): thioredoxin-like protein 4A isoform X1 [K12859]
* CDC5L (100153900): cell division cycle 5-like protein [K12860]
* BCAS2 (100154006): pre-mRNA-splicing factor SPF27 [K12861]
* PLRG1 (100514171): pleiotropic regulator 1 [K12862]
* CWC15 (100525240): spliceosome-associated protein CWC15 homolog [K12863]
* CTNNBL1 (106506677): beta-catenin-like protein 1 [K12864]
* PQBP1 (100620849): polyglutamine-binding protein 1 [K12865]
* WBP11 (100739009): WW domain-binding protein 11 [K12866]
* XAB2 (100525328): pre-mRNA-splicing factor SYF1 [K12867]
* SYF2 (100626692): pre-mRNA-splicing factor SYF2 [K12868]
* CRNKL1 (100512506): crooked neck-like protein 1 [K12869]
* ISY1 (102162880): pre-mRNA-splicing factor ISY1 homolog [K12870]
* CCDC12 (100515924): coiled-coil domain-containing protein 12 [K12871]
* RBM22 (100626366): pre-mRNA-splicing factor RBM22 isoform X1 [K12872]
* BUD31 (100520297): protein BUD31 homolog [K12873]
* AQR (100738040): intron-binding protein aquarius isoform X1 [K12874]
* ACIN1 (100156353): apoptotic chromatin condensation inducer in the nucleus isoform X6 [K12875]
* RBM8A (100156173): RNA-binding protein 8A isoform X1 [K12876]
* MAGOHB (100518306): protein mago nashi homolog 2 isoform X1 [K12877]
* MAGOH (100519318): protein mago nashi homolog [K12877]
* THOC1 (100625217): THO complex subunit 1 isoform X1 [K12878]
* THOC2 (100154832): THO complex subunit 2 isoform X1 [K12879]
* THOC3 (100524425): THO complex subunit 3 [K12880]
* ALYREF (100620496): THO complex subunit 4 isoform X1 [K12881]
* NCBP1 (106509205): nuclear cap-binding protein subunit 1 [K12882]
* NCBP2 (100156513): nuclear cap-binding protein subunit 2 [K12883]
* HNRNPC (100626496): heterogeneous nuclear ribonucleoproteins C1/C2 isoform 1 [K12884]
* RBMX (100158042): RNA-binding motif protein, X chromosome [K12885]
* HNRNPK (100622191): heterogeneous nuclear ribonucleoprotein K [K12886]
* HNRNPM (100514153): heterogeneous nuclear ribonucleoprotein M [K12887]
* PCBP1 (100511501): poly(rC)-binding protein 1 [K12889]
* SRSF1 (654327): serine/arginine-rich splicing factor 1 [K12890]
* SRSF2 (768117): serine/arginine-rich splicing factor 2 [K12891]
* SRSF3 (100739153): serine/arginine-rich splicing factor 3 [K12892]
* SRSF5 (100154509): serine/arginine-rich splicing factor 5 isoform X1 [K12893]
* SRSF4 (768101): serine/arginine-rich splicing factor 4 [K12893]
* SRSF6 (768102): serine/arginine-rich splicing factor 6 [K12893]
* SRSF7 (100518189): serine/arginine-rich splicing factor 7 isoform X1 [K12896]
* TRA2B (768108): transformer-2 protein homolog beta [K12897]
* TRA2A (768110): transformer-2 protein homolog alpha [K12897]
* SRSF10 (100625186): serine/arginine-rich splicing factor 10 isoform 2 [K12900]
* EIF4A3 (100101926): eukaryotic initiation factor 4A-III [K13025; EC 5.6.2.7]
* SF1 (100523886): LOW QUALITY PROTEIN: splicing factor 1 [K13095]
* FUS (100522185): RNA-binding protein FUS [K13098]
* GPKOW (100511851): G patch domain and KOW motifs-containing protein isoform X4 [K13101]
* BUD13 (100521913): BUD13 homolog isoform X1 [K13106]
* RBMX2 (100626622): RNA-binding motif protein, X-linked 2 [K13107]
* SNIP1 (100620923): smad nuclear-interacting protein 1 [K13108]
* THOC6 (100626533): THO complex subunit 6 homolog [K13175]
* THOC7 (100519334): THO complex subunit 7 homolog isoform X2 [K13176]
* CASC3 (100525426): LOW QUALITY PROTEIN: protein CASC3 [K14323]
* 100738822: LOW QUALITY PROTEIN: retinitis pigmentosa 9 protein [K19604]
* 100739098: retinitis pigmentosa 9 protein isoform X2 [K19604]
* SRSF9 (100154637): serine/arginine-rich splicing factor 9 [K21123]
* CWC25 (100622944): pre-mRNA-splicing factor CWC25 [K28450]
* YJU2 (100522786): splicing factor YJU2 [K28527]
